Organism: Croceicoccus ponticola. Proteins placed by automatic annotation (unreviewed entries).

Other members. Genes: acpP (EKN06_13745, A0A437GUR7)

Pathway: KDO(2)-lipid A biosynthesis (glycolipid biosynthesis) in Croceicoccus ponticola.
